Organism: Elsinoe australis. Proteins placed by automatic annotation (unreviewed entries).

Sub-pathway: L-glutamate from L-proline
Step 2 of 2: L-glutamate gamma-semialdehyde dehydrogenase (EC 1.2.1.88). Genes: B9Z65_2161 (A0A2P7YN86), B9Z65_4097 (A0A2P7Z1U8)
  L-glutamate 5-semialdehyde + NAD(+) + H2O = L-glutamate + NADH + 2 H(+) [RHEA:30235]

Pathway: L-proline degradation into L-glutamate (amino-acid degradation) in Elsinoe australis.
